Organism: Lotus japonicus
Source: MapMan bin assignment (MapMan store resource 543)

Genes assigned to this bin (2):
- lotjagi1g1v0360700
- lotjagi5g1v0032300

MapMan bin: RNA biosynthesis > RNA polymerase II-dependent transcription > transcription co-activation > TFIId complex > component TAF4
Identifier: 15.3.4.2.4
Parent bin: RNA biosynthesis > RNA polymerase II-dependent transcription > transcription co-activation > TFIId complex
